1-deoxy-D-xylulose 5-phosphate biosynthesis in Kribbella steppae

Class: Metabolic intermediate biosynthesis. Proteins placed by automatic annotation (unreviewed entries).

Sub-pathway: 1-deoxy-D-xylulose 5-phosphate from D-glyceraldehyde 3-phosphate and pyruvate
Step 1 of 1: 1-deoxy-D-xylulose-5-phosphate synthase (EC 2.2.1.7). Genes: dxs (EV652_116218, A0A4R2H132)
  D-glyceraldehyde 3-phosphate + pyruvate + H(+) = 1-deoxy-D-xylulose 5-phosphate + CO2 [RHEA:12605]
